Pathway: Fanconi anemia pathway - Neogale vison (American mink)
KEGG pathway nvs03460
Organism: Neogale vison (American mink) (Eukaryotes > Animals > Mammals > Carnivora)
Genes are placed on KEGG's reference pathway by orthology. The organism may not use every step.
Class: Genetic Information Processing > Replication and repair

## Interactions and regulation (reference wiring, genes placed by orthology)
* Key: -> activation, -| inhibition, => induced expression, =| repressed expression, --- binding, -+- dissociation, ..> indirect effect, -/- lost interaction, ... state change.
* The complex of ATRIP + ATR phosphorylates FANCM, FANCA, FANCG and FANCI
* FANCM --- FAAP24; CENPS/CENPX
* FAAP24 --- TELO2
* TELO2 -> ATR
* ATR phosphorylates BRCA1
* the complex of USP1 + WDR48 -| FANCL
* The complex of FANCM + FANCG + FANCL + FAAP100 + FANCA + FANCB + UBE2T + CENPS/CENPX + FANCC + FAAP24 + HES1 + FANCE + FANCF ubiquitinates FANCI and FANCD2
* FANCD2 -> BRCA2; FAN1
* BRCA2 -> RAD51
* FAN1 -> the complex of MLH1 + PMS2
* the complex of BLM + RMI1 + RMI2 + TOP3B/TOP3A --- FANCM; RPA1 group (RPA1, RPA2, RPA3, RPA4)
* BRIP1 --- the complex of PALB2 + BRCA2
* BRIP1 -> the complex of MLH1 + PMS2
* the complex of PALB2 + BRCA2 -> RAD51C

## Genes
* REV3L (122903511): DNA polymerase zeta catalytic subunit isoform X1 [K02350; EC 2.7.7.7]
* TOP3B (122903202): DNA topoisomerase 3-beta-1 isoform X1 [K03165; EC 5.6.2.1]
* TOP3A (122906869): DNA topoisomerase 3-alpha isoform X1 [K03165; EC 5.6.2.1]
* POLH (122908588): DNA polymerase eta isoform X1 [K03509; EC 2.7.7.7]
* POLI (122902868): DNA polymerase iota isoform X1 [K03510; EC 2.7.7.7]
* POLK (122918459): DNA polymerase kappa [K03511; EC 2.7.7.7]
* REV1 (122916374): DNA repair protein REV1 [K03515; EC 2.7.7.-]
* RAD51 (122894285): DNA repair protein RAD51 homolog 1 [K04482]
* HES1 (122908812): transcription factor HES-1 [K06054]
* ATR (122908562): serine/threonine-protein kinase ATR isoform X1 [K06640; EC 2.7.11.1]
* RPA1 (122906340): replication protein A 70 kDa DNA-binding subunit [K07466]
* MLH1 (122909088): DNA mismatch repair protein MLH1 [K08734]
* BRCA2 (122907005): breast cancer type 2 susceptibility protein isoform X1 [K08775]
* MUS81 (122913127): crossover junction endonuclease MUS81 [K08991; EC 3.1.22.-]
* SLX4 (122896071): structure-specific endonuclease subunit SLX4 (BTB/POZ domain-containing protein 12) [K10484]
* BRCA1 (122906161): breast cancer type 1 susceptibility protein isoform X1 [K10605; EC 2.3.2.27]
* FANCL (122916499): E3 ubiquitin-protein ligase FANCL isoform X1 [K10606; EC 2.3.2.27]
* RPA2 (122899642): replication protein A 32 kDa subunit [K10739]
* RPA3 (122904855): replication protein A 14 kDa subunit [K10740]
* RPA4 (122897338): LOW QUALITY PROTEIN: replication protein A 30 kDa subunit [K10741]
* ERCC4 (122895363): DNA repair endonuclease XPF [K10848; EC 3.1.-.-]
* ERCC1 (122911943): DNA excision repair protein ERCC-1 [K10849]
* PMS2 (122895964): DNA mismatch repair protein PMS2 [K10858]
* RAD51C (122906522): RAD51-like protein 2 [K10870]
* EME2 (122895716): crossover junction endonuclease EME2 [K10883]
* FANCA (122911118): fanconi anemia group A protein [K10888]
* FANCB (122897518): fanconi anemia group B protein [K10889]
* FANCC (122917631): fanconi anemia group C protein [K10890]
* FANCD2 (122909215): fanconi anemia group D2 protein [K10891]
* FANCE (122910170): fanconi anemia group E protein [K10892]
* FANCF (122914294): fanconi anemia group F protein [K10893]
* FANCG (122917496): fanconi anemia group G protein [K10894]
* FANCI (122893398): fanconi anemia group I protein [K10895]
* FANCM (122893295): fanconi anemia group M protein [K10896]
* PALB2 (122895447): partner and localizer of BRCA2 [K10897]
* FAAP24 (122913811): fanconi anemia-associated protein [K10898]
* BLM (122894418): Bloom syndrome protein isoform X1 [K10901; EC 5.6.2.4]
* ATRIP (122909456): ATR interacting protein [K10905]
* RMI1 (122917649): RecQ-mediated genome instability protein 1 [K10990]
* FAAP100 (122905891): fanconi anemia core complex 100 kDa subunit [K10993]
* TELO2 (122895867): telomere length regulation protein TEL2 homolog isoform X1 [K11137]
* CENPS (122899067): centromere protein S [K11511]
* USP1 (122900036): ubiquitin carboxyl-terminal hydrolase 1 [K11832; EC 3.4.19.12]
* UBE2T (122918181): ubiquitin-conjugating enzyme E2 T [K13960; EC 2.3.2.23]
* SLX1A (122895687): structure-specific endonuclease subunit SLX1 [K15078; EC 3.6.1.-]
* CENPX (122905875): centromere protein X [K15360]
* WDR48 (122909069): WD repeat-containing protein 48 [K15361]
* BRIP1 (122906501): Fanconi anemia group J protein isoform X1 [K15362; EC 5.6.2.3]
* FAN1 (122893641): fanconi-associated nuclease 1 [K15363; EC 3.1.21.-, 3.1.4.1]
* RMI2 (122896076): RecQ-mediated genome instability protein 2 [K15365]
